Gut microbiome atlas model msp_0254: Sulfur metabolism
Organism: unclassified Lachnoclostridium (metagenomic species pangenome msp_0254)
3 reactions.
The model file names no subsystems; reactions are grouped by the subsystem or pathway that their identifiers have in BiGG, VMH, KEGG or MetaCyc, so a group may be only a fragment of its pathway.

- H2O + 3-phosphoadenylylsulfate → Phosphate + H+ + APS in the cytosol. 3'-Phospho-5'-adenylyl sulfate 3'(2')-phosphohydrolase (EC 3.1.3.7), no gene assigned.
- H2O + O2 + S → H+ + Sulfite in the cytosol. Sulfur:oxygen oxidoreductase (EC 1.13.11.18), no gene assigned.
- Sulfite + Thiocyanate → HCN + H2S2O3 in the cytosol. thiosulfate:cyanide sulfurtranserase (EC 2.8.1.1), no gene assigned.